Chorismate biosynthesis in Peptoniphilus faecalis

Class: Metabolic intermediate biosynthesis. Proteins placed by automatic annotation (unreviewed entries).

Sub-pathway: chorismate from D-erythrose 4-phosphate and phosphoenolpyruvate
Step 3 of 7: 3-dehydroquinate dehydratase (EC 4.2.1.10). Genes: aroQ (BIV18_00135, A0A1U7LXQ9)
  3-dehydroquinate = 3-dehydroshikimate + H2O [RHEA:21096]
Step 4 of 7: shikimate dehydrogenase (NADP(+)) (EC 1.1.1.25); quinate/shikimate dehydrogenase [NAD(P)(+)] (EC 1.1.1.282); quinate/shikimate dehydrogenase (NAD(+)) (EC 1.1.1.24). Genes: aroE (BIV18_06105, A0A1U7M0E2)
  shikimate + NADP(+) = 3-dehydroshikimate + NADPH + H(+) [RHEA:17737]
  shikimate + NAD(+) = 3-dehydroshikimate + NADH + H(+) [RHEA:17741]
  L-quinate + NAD(+) = 3-dehydroquinate + NADH + H(+) [RHEA:22364]
Step 5 of 7: shikimate kinase (EC 2.7.1.71). Genes: aroK (BIV18_00130, A0A1U7LXC6)
  shikimate + ATP = 3-phosphoshikimate + ADP + H(+) [RHEA:13121]
Step 6 of 7: 3-phosphoshikimate 1-carboxyvinyltransferase (EC 2.5.1.19). Genes: aroA (BIV18_00120, A0A1U7LXF4)
  3-phosphoshikimate + phosphoenolpyruvate = 5-O-(1-carboxyvinyl)-3-phosphoshikimate + phosphate [RHEA:21256]
Step 7 of 7: chorismate synthase (EC 4.2.3.5). Genes: aroC (BIV18_00125, A0A1U7LXF3)
  5-O-(1-carboxyvinyl)-3-phosphoshikimate = chorismate + phosphate [RHEA:21020]
